Phenylalanine, tyrosine and tryptophan biosynthesis - Granulicatella adiacens
KEGG pathway gad00400
Organism: Granulicatella adiacens (Prokaryotes > Bacteria > Bacilli > Granulicatella)
Genes are placed on KEGG's reference pathway by orthology. The organism may not use every step.
Only part of this genome's gene assignments is listed here.
Class: Metabolism > Amino acid metabolism

Reactions
Chorismate <=> Prephenate (R01715, EC 5.4.99.5). Catalysed by chorismate mutase: K8O88_05110; chorismate mutase: K8O88_00245.
